Organism: Avicennia marina
Source: MapMan bin assignment (PLAZA 5.0)

Genes assigned to this bin (1):
- MSTRG.19204

MapMan bin: Secondary metabolism > terpenoids > carotenoid biosynthesis > xanthophylls > carotenoid hydroxylase activities > carotenoid epsilon-ring hydroxylase (LUT1)
Identifier: 9.1.6.2.1.3
Parent bin: Secondary metabolism > terpenoids > carotenoid biosynthesis > xanthophylls > carotenoid hydroxylase activities
